Organism: Utricularia gibba
Source: MapMan bin assignment (PLAZA 5.0)

Genes assigned to this bin (1):
- unitig_37.g13004

MapMan bin: Cell wall organisation > pectin > homogalacturonan > biosynthesis > GAUT1:GAUT7 galacturonosyltransferase heterodimer > component GAUT1
Identifier: 21.3.1.1.1.1
Parent bin: Cell wall organisation > pectin > homogalacturonan > biosynthesis > GAUT1:GAUT7 galacturonosyltransferase heterodimer
